EMBL GEMs Dokdonia donghaensis DSW 1: Fatty Acid Metabolism
Organism: Dokdonia donghaensis DSW 1
3 reactions and 1 gene.
The model file names no subsystems; reactions are grouped by the subsystem or pathway that their identifiers have in BiGG, VMH, KEGG or MetaCyc, so a group may be only a fragment of its pathway.

- H+ + NADPH + O2 + Palmitoyl-CoA (n-C16:0CoA) → 2 H2O + Hexadecenoyl-CoA (n-C16:1CoA) + NADP+ in the cytosol. Palmitoyl CoA desaturase  n C160CoA   n C161CoA (EC 1.14.19.1), encoded by WP_035324772.1.
- H+ + NADPH + O2 + Stearoyl-CoA (n-C18:0CoA) → 2 H2O + NADP+ + Octadecenoyl-CoA (n-C18:1CoA) in the cytosol. Stearoyl CoA desaturase  n C180CoA   n C181CoA (EC 1.14.19.1), encoded by WP_035324772.1.
- ATP + 8 CoA + 6 FAD + 7 H2O + Hexadecenoate (n-C16:1) + 7 NAD+ → 8 Acetyl-CoA + AMP + 6 FADH2 + 7 H+ + 7 NADH + Diphosphate in the cytosol. FAO11, no gene assigned.